Nutrient uptake > sulfur assimilation > sulfate assimilation > Fd-dependent sulfite reductase (SIR)
Lolium perenne, MapMan bin assignment (PLAZA 5.0)

Identifier: 25.2.1.4
Parent bin: Nutrient uptake > sulfur assimilation > sulfate assimilation

Genes assigned to this bin (1):
- V3.Lp_chr1_0G16970
